L-threonine biosynthesis in Vagococcus vulneris

Class: Amino-acid biosynthesis. Proteins placed by automatic annotation (unreviewed entries).

Sub-pathway: L-threonine from L-aspartate
Step 1 of 5: aspartate kinase (EC 2.7.2.4). Genes: CBF37_07050 (A0A429ZY12)
  L-aspartate + ATP = 4-phospho-L-aspartate + ADP [RHEA:23776]
Step 2 of 5: aspartate-semialdehyde dehydrogenase (EC 1.2.1.11). Genes: asd (CBF37_09645, A0A429ZV54)
  L-aspartate 4-semialdehyde + phosphate + NADP(+) = 4-phospho-L-aspartate + NADPH + H(+) [RHEA:24284]
Step 3 of 5: homoserine dehydrogenase (EC 1.1.1.3). Genes: CBF37_00065 (A0A430A1U3)
  L-homoserine + NADP(+) = L-aspartate 4-semialdehyde + NADPH + H(+) [RHEA:15761]
Step 4 of 5: homoserine kinase (EC 2.7.1.39). Genes: thrB (CBF37_00070, A0A430A1V8)
  L-homoserine + ATP = O-phospho-L-homoserine + ADP + H(+) [RHEA:13985]
